One carbon pool by folate - Tritonibacter mobilis
KEGG pathway rmb00670
Organism: Tritonibacter mobilis (Prokaryotes > Bacteria > Alphaproteobacteria > Tritonibacter)
Derived from the reference map by orthology, which does not show that the pathway is active here.
Class: Metabolism > Metabolism of cofactors and vitamins

## C1-unit interconversion, prokaryotes (module M00140, complete in this genome)
Step 1: Tetrahydrofolate <=> 5,10-Methylenetetrahydrofolate. 5,10-Methylenetetrahydrofolate + Glycine + H2O <=> Tetrahydrofolate + L-Serine (R00945, EC 2.1.2.1). Catalysed by glycine hydroxymethyltransferase: glyA (K529_005650).
Step 2: 5,10-Methylenetetrahydrofolate <=> 5,10-Methenyltetrahydrofolate. 5,10-Methylenetetrahydrofolate + NADP+ <=> 5,10-Methenyltetrahydrofolate + NADPH (R01220, EC 1.5.1.5). Catalysed by methylenetetrahydrofolate dehydrogenase (NADP+) / methenyltetrahydrofolate cyclohydrolase: K529_011245.
Step 3: 5,10-Methenyltetrahydrofolate <=> 10-Formyltetrahydrofolate. 5,10-Methenyltetrahydrofolate + H2O <=> 10-Formyltetrahydrofolate + H+ (R01655, EC 3.5.4.9). Catalysed by methylenetetrahydrofolate dehydrogenase (NADP+) / methenyltetrahydrofolate cyclohydrolase: K529_011245.
Step 4: 10-Formyltetrahydrofolate <=> Tetrahydrofolate. Tetrahydrofolate + Formate + ATP <=> ADP + Orthophosphate + 10-Formyltetrahydrofolate (R00943, EC 6.3.4.3). Catalysed by formate--tetrahydrofolate ligase: K529_011255.

## Betaine biosynthesis, choline => betaine (module M00555, complete in this genome)
Step 1: Choline => Betaine aldehyde. Choline + Acceptor <=> Betaine aldehyde + Reduced acceptor (R01025, EC 1.1.99.1). Catalysed by choline dehydrogenase: K529_004700.
Step 2: Betaine aldehyde => Betaine. Betaine aldehyde + NAD+ + H2O <=> Betaine + NADH + 2 H+ (R02565, EC 1.2.1.8). Catalysed by betaine-aldehyde dehydrogenase: K529_004695. Alternatively: Betaine aldehyde + NADP+ + H2O <=> Betaine + NADPH + 2 H+ (R02566, EC 1.2.1.8). Catalysed by betaine-aldehyde dehydrogenase: K529_004695.

## Methionine degradation (module M00035, partly present)
Step 1: L-Methionine => S-Adenosyl-L-methionine. Orthophosphate + Diphosphate + S-Adenosyl-L-methionine <=> ATP + L-Methionine + H2O (R00177, EC 2.5.1.6). Catalysed by S-adenosylmethionine synthetase: K529_018145.
Step 2: S-Adenosyl-L-methionine => S-Adenosyl-L-homocysteine. S-Adenosyl-L-methionine + DNA cytosine <=> S-Adenosyl-L-homocysteine + 5-Methylcytosine in DNA (R04858, EC 2.1.1.37). Catalysed by DNA (cytosine-5)-methyltransferase 1: K529_005435, K529_014140.
Step 3: S-Adenosyl-L-homocysteine => L-Homocysteine. S-Adenosyl-L-homocysteine + H2O <=> Adenosine + L-Homocysteine (R00192, EC 3.13.2.1). Catalysed by adenosylhomocysteinase: K529_014435.
Step 4: L-Serine + L-Homocysteine => L-Cystathionine. Reaction R01290. No gene is listed for this step.

## Further reactions
  N,N-Dimethylglycine => Sarcosine. N,N-Dimethylglycine + Tetrahydrofolate + Electron-transferring flavoprotein <=> Sarcosine + 5,10-Methylenetetrahydrofolate + Reduced electron-transferring flavoprotein (R01565, EC 1.5.8.4). Catalysed by dimethylglycine dehydrogenase: K529_002195, K529_003550, K529_006445.
  5-Methyltetrahydrofolate <=> Tetrahydrofolate. 5-Methyltetrahydrofolate + L-Homocysteine <=> Tetrahydrofolate + L-Methionine (R00946, EC 2.1.1.13). Catalysed by 5-methyltetrahydrofolate--homocysteine methyltransferase: K529_006225, K529_007390, K529_020230, K529_020235.
  Tetrahydrofolate <=> 5,10-Methylenetetrahydrofolate. [Protein]-S8-aminomethyldihydrolipoyllysine + Tetrahydrofolate <=> Dihydrolipoylprotein + 5,10-Methylenetetrahydrofolate + Ammonia (R04125, EC 2.1.2.10). Catalysed by glycine cleavage system T protein (aminomethyltransferase): gcvT (K529_011445).
  5,10-Methylenetetrahydrofolate <=> Dihydrofolate. dUMP + 5,10-Methylenetetrahydrofolate <=> Dihydrofolate + dTMP (R02101, EC 2.1.1.45). Catalysed by thymidylate synthase: K529_021280.
  Dihydrofolate <=> Tetrahydrofolate. Tetrahydrofolate + NAD+ <=> Dihydrofolate + NADH + H+ (R00936, EC 1.5.1.3). Catalysed by dihydrofolate reductase: K529_021285.
  Dihydrofolate <=> Tetrahydrofolate. Tetrahydrofolate + NADP+ <=> Dihydrofolate + NADPH + H+ (R00939, EC 1.5.1.3). Catalysed by dihydrofolate reductase: K529_021285.
  5,10-Methylenetetrahydrofolate => 5-Methyltetrahydrofolate. 5-Methyltetrahydrofolate + NAD+ <=> 5,10-Methylenetetrahydrofolate + NADH + H+ (R07168, EC 1.5.1.54). Catalysed by methylenetetrahydrofolate reductase (NADH): K529_007395, metF (K529_015555).
  5,10-Methenyltetrahydrofolate => Folinic acid. Folinic acid <=> 5,10-Methenyltetrahydrofolate + H2O (R02300, EC 2.1.2.10). Catalysed by glycine cleavage system T protein (aminomethyltransferase): gcvT.
  Folinic acid => 5,10-Methenyltetrahydrofolate. ATP + Folinic acid + H+ <=> ADP + Orthophosphate + 5,10-Methenyltetrahydrofolate (R02301, EC 6.3.3.2). Catalysed by 5-formyltetrahydrofolate cyclo-ligase: K529_004585.
  5,10-Methenyltetrahydrofolate => Tetrahydrofolate. 5'-Phosphoribosylglycinamide + 5,10-Methenyltetrahydrofolate + H2O <=> 5'-Phosphoribosyl-N-formylglycinamide + Tetrahydrofolate (R04326, EC 2.1.2.2). Catalysed by phosphoribosylglycinamide formyltransferase 1: K529_006190.
  10-Formyltetrahydrofolate <=> Tetrahydrofolate. 10-Formyltetrahydrofolate + 5'-Phosphoribosylglycinamide <=> Tetrahydrofolate + 5'-Phosphoribosyl-N-formylglycinamide (R04325, EC 2.1.2.2). Catalysed by phosphoribosylglycinamide formyltransferase 1: K529_006190.
  10-Formyltetrahydrofolate <=> Tetrahydrofolate. 10-Formyltetrahydrofolate + 1-(5'-Phosphoribosyl)-5-amino-4-imidazolecarboxamide <=> Tetrahydrofolate + 1-(5'-Phosphoribosyl)-5-formamido-4-imidazolecarboxamide (R04560, EC 2.1.2.3). Catalysed by phosphoribosylaminoimidazolecarboxamide formyltransferase / IMP cyclohydrolase: purH (K529_000525).
  Folate => Tetrahydrofolate. Tetrahydrofolate + 2 NAD+ <=> Folate + 2 NADH + 2 H+ (R00937, EC 1.5.1.3). Catalysed by dihydrofolate reductase: K529_021285.
  Folate => Tetrahydrofolate. Tetrahydrofolate + 2 NADP+ <=> Folate + 2 NADPH + 2 H+ (R00940, EC 1.5.1.3). Catalysed by dihydrofolate reductase: K529_021285.
  Folate <=> Dihydrofolate. Dihydrofolate + NAD+ <=> Folate + NADH + H+ (R02235, EC 1.5.1.3). Catalysed by dihydrofolate reductase: K529_021285.
  Folate <=> Dihydrofolate. Dihydrofolate + NADP+ <=> Folate + NADPH + H+ (R02236, EC 1.5.1.3). Catalysed by dihydrofolate reductase: K529_021285.

## Other genes on the map
  K529_011435: glycine dehydrogenase (aminomethyl-transferring) [K00281; EC 1.4.4.2]
  K529_007910: dihydrolipoyl dehydrogenase [K00382; EC 1.8.1.4]
  K529_013600: dihydrolipoyl dehydrogenase [K00382; EC 1.8.1.4]
  K529_020665: dihydrolipoyl dehydrogenase [K00382; EC 1.8.1.4]
  K529_011440: glycine cleavage system protein H [K02437]

## Modules complete in this genome
  C1-unit interconversion, prokaryotes (M00140)
  Betaine biosynthesis, choline => betaine (M00555)
  Glycine cleavage system (M00621)
